# Cell wall organisation > pectin > xylogalacturonan

Organism: Vanilla planifolia
Source: MapMan bin assignment (PLAZA 5.0)

Cell wall organisation > pectin > xylogalacturonan > biosynthesis (4):
HPP92_015852 HPP92_010849 HPP92_015857 HPP92_018738

Identifier: 21.3.4
Parent bin: Cell wall organisation > pectin
Child terms with annotated genes: Cell wall organisation > pectin > xylogalacturonan > biosynthesis (4)
